A KEGG organism pathway
Organism: Mycolicibacterium aichiense (Prokaryotes > Bacteria > Actinomycetota > Mycolicibacterium)
Projected from a reference pathway through KEGG orthologs, so not all of it need apply to this organism.

[Reactions]
* D-Glucose 1-phosphate => dTDP-glucose. dTTP + D-Glucose 1-phosphate <=> Diphosphate + dTDP-glucose (R02328, EC 2.7.7.24). Catalysed by glucose-1-phosphate thymidylyltransferase: MAIC_40030, rmlA (MAIC_51550).
* dTDP-glucose => dTDP-4-oxo-6-deoxy-D-glucose. dTDP-glucose <=> dTDP-4-oxo-6-deoxy-D-glucose + H2O (R06513, EC 4.2.1.46). Catalysed by dTDP-glucose 4,6-dehydratase: rmlB (MAIC_10600), rmlB1 (MAIC_40020).

This pathway is Acarbose and validamycin biosynthesis - Mycolicibacterium aichiense.
KEGG pathway maic00525
Class: Metabolism > Biosynthesis of other secondary metabolites
